Organism: Tepidimonas thermarum. Proteins placed by automatic annotation (unreviewed entries).

Sub-pathway: heme O from protoheme
Step 1 of 1: heme o synthase (EC 2.5.1.141). Genes: ctaB (Tther_02193, A0A554WXL6)
  heme b + (2E,6E)-farnesyl diphosphate + H2O = Fe(II)-heme o + diphosphate [RHEA:28070]

Pathway: heme O biosynthesis (porphyrin-containing compound metabolism) in Tepidimonas thermarum.
